Organism: Carpinus fangiana
Source: MapMan bin assignment (PLAZA 5.0)

Genes assigned to this bin (10):
Cfa018423, Cfa013981, Cfa013494, Cfa006873, Cfa013530, Cfa006526, Cfa005238, Cfa002181, Cfa007831, Cfa015524

MapMan bin: Protein modification > phosphorylation > TKL protein kinase superfamily > receptor-like protein kinase (RLCK-VI)
Identifier: 18.4.1.36
Parent bin: Protein modification > phosphorylation > TKL protein kinase superfamily
